2572089.3 (emmamglass/Bacterial_Pathogens_GENRE_Database), a genome-scale metabolic model of TM7 phylum sp. oral taxon 952: subsystems with one or two reactions
The model file names no subsystems; reactions are grouped by the subsystem or pathway that their identifiers have in BiGG, VMH, KEGG or MetaCyc, so a group may be only a fragment of its pathway.
Gene identifiers with a prefix, such as dex:HWD60_13890, appear to be sequence matches in KEGG and can belong to other species.

- Crotonyl-CoA + H2O <=> (S)-3-Hydroxybutyryl-CoA in the cytosol. Probable Enoyl-Coa Hydratase/Isomerase (EC 4.2.1.-, 4.2.1.17, 4.2.1.55), encoded by dex:HWD60_13890.
Subsystem: Fatty Acid Degradation

- 3-Hydroxypropanoyl-CoA <=> Acrylyl-CoA + H2O in the cytosol. 3-Hydroxypropionyl-CoA hydro-lyase (EC 4.2.1.116, 4.2.1.17), encoded by dex:HWD60_13890.
Subsystem: beta-Alanine metabolism

- 3-Hydroxybutanoyl-CoA <=> H2O + Crotonyl-CoA in the cytosol. Atech2 (EC 4.2.1.119, 4.2.1.17, 4.2.1.55), encoded by dex:HWD60_13890.
Subsystem: unsaturated, even numbered fatty acid beta-oxidation

- Acrylamide + H2O => NH3 + Acrylate in the cytosol. Acrylamidase (EC 3.5.1.4), encoded by vei:Veis_0353 or lagg:B0E33_10030.
Subsystem: Styrene degradation

- Indole-3-acetamide + H2O => Indoleacetate + NH3 in the cytosol. Indole Acetamide Hydrolase (EC 3.5.1.4), encoded by vei:Veis_0353 or lagg:B0E33_10030.
Subsystem: Tryptophan metabolism

- Benzamide + H2O => Benzoate + NH3 in the cytosol. Acylamide aminohydrolase (EC 3.5.1.4), encoded by vei:Veis_0353 or lagg:B0E33_10030.
Subsystem: Aminobenzoate degradation

- ribose-5-phosphate + Aminofructose 6-phosphate <=> Iminoerythrose 4-phosphate + Sedoheptulose7-phosphate in the cytosol. 1-deoxy-1-imino-D-erythrose 4-phosphate synthase (EC 2.2.1.1), encoded by sox:TM7x_02430 or sox:TM7x_02435.
Subsystem: Biosynthesis of ansamycins

- D-fructose-6-phosphate + Glyceraldehyde3-phosphate <=> D-Erythrose4-phosphate + D-Xylulose5-phosphate in the cytosol. Transketolase, Putative (EC 2.2.1.1), encoded by sox:TM7x_02430 or sox:TM7x_02435.
- Glycerone-phosphate + D-Erythrose4-phosphate <=> Sedoheptulose 1,7-bisphosphate in the cytosol. Sedoheptulose 1,7-Bisphosphate D-Glyceraldehyde-3-Phosphate-Lyase (EC 4.1.2.-, 4.1.2.13), encoded by sbe:RAAC3_TM7C01G0862.
Subsystem: Carbon fixation in photosynthetic organisms

- L-Alanine + UDP-MurNAc + ATP => ADP + Phosphate + H+ + UDP-N-acetylmuramoyl-L-alanine in the cytosol. UDP-N-acetylmuramate:L-alanine ligase (ADP-forming) (EC 6.3.2.8), encoded by sox:TM7x_03340.
- UDP-N-acetylmuramoyl-L-alanine + D-Glutamate + ATP => UDP-N-acetylmuramoyl-L-alanyl-D-glutamate + ADP + Phosphate + H+ in the cytosol. UDP-N-acetylmuramoyl-L-alanine:D-glutamate ligase(ADP-forming) (EC 6.3.2.9), encoded by sox:TM7x_01020 or dml:Dmul_27780.
Subsystem: D-Glutamine and D-glutamate metabolism

- 2-Oxoglutarate + L-Tyrosine <=> p-hydroxyphenylpyruvate + L-Glutamate in the cytosol. Tyrosine Transaminase (EC 2.6.1.1, 2.6.1.5, 2.6.1.57), encoded by mdv:C5Q96_00430.
- 2-Succinyl-5-enolpyruvyl-6-hydroxy-3-cyclohexene-1-carboxylate => SHCHC + Pyruvate in the cytosol. 5-Enolpyruvoyl-6-Hydroxy-2-Succinylcyclohex-3-Ene-1-Carboxylate Pyruvate-Lyase [(1R,6R)-6-Hydroxy-2-Succinylcyclohexa-2,4-Diene-1-Carboxylate-Forming] (EC 4.2.99.20), encoded by mic:Mic7113_6109.
Subsystem: Ubiquinone and other terpenoid-quinone biosynthesis

- UDP-glucose <=> UDP-galactose in the cytosol. 4-epimerase (EC 5.1.3.2), encoded by cai:Caci_0994 or sox:TM7x_03495.
- Sucrose + H2O <=> D-Fructose + ALPHA-D-GLUCOSE in the cytosol. Sucrose Alpha-Glucohydrolase (EC 3.2.1.10, 3.2.1.20, 3.2.1.26), encoded by sox:TM7x_02230.
Subsystem: Galactose metabolism

- H2O + 3-phosphoadenylylsulfate => Phosphate + APS in the cytosol. 3'-Phospho-5'-Adenylyl Sulfate 3'-Phosphohydrolase (EC 3.1.3.7), encoded by prf:PeribacterA2_0564 or sbag:UW38_C0001G0122.
Subsystem: Sulfur metabolism

- Glucose-1-phosphate + UTP <=> PPi + UDP-glucose in the cytosol. GALU (EC 2.7.7.9), encoded by sox:TM7x_00835 or sox:TM7x_02365.
Subsystem: Pentose and glucuronate interconversions

- meso-2,6-Diaminopimelate + ATP + UDP-N-acetylmuramoyl-L-alanyl-D-glutamate => UDP-N-acetylmuramoyl-L-alanyl-D-gamma-glutamyl-meso-2-6-diaminopimelate + ADP + Phosphate + H+ in the cytosol. Udp-N-Acetylmuramoyl-L-Alanyl-D-Glutamate:(L)-Meso-2,6-Diaminoheptanedioate Gamma-Ligase (Adp-Forming) (EC 6.3.2.13), encoded by sox:TM7x_00170.
- Ala-Ala + UDP-N-acetylmuramoyl-L-alanyl-D-gamma-glutamyl-meso-2-6-diaminopimelate + ATP <=> UDP-N-acetylmuramoyl-L-alanyl-D-glutamyl-6-carboxy-L-lysyl-D-alanyl- D-alanine + ADP + Phosphate + H+ in the cytosol. UDP-N-acetylmuramoyl-L-alanyl-D-glutamyl-meso-2,6-diaminopimeloyl-D-alanyl-D-alanine synthetase (EC 6.3.2.10, 6.3.2.15), encoded by net:Neut_0908 or sox:TM7x_00175 or sox:TM7x_02645.
Subsystem: Lysine biosynthesis

- Carbamate + ATP <=> ADP + Carbamoylphosphate in the cytosol. ATP:carbamate phosphotransferase (EC 2.7.2.2), encoded by haxi:HAALTHF_04080n or sox:TM7x_03425.
- N2 + 8 Reducedferredoxin + 16 H2O + 16 ATP <=> 8 Oxidizedferredoxin + H2 + 16 ADP + 16 Phosphate + 2 NH3 + 6 H+ in the cytosol. reduced ferredoxin:dinitrogen oxidoreductase (ATP-hydrolysing) (EC 1.18.6.1), encoded by geo:Geob_2455.
Subsystem: Nitrogen metabolism

- Dolichyl phosphate + H+ + GDP-mannose <=> Dolichyl phosphate D-mannose + GDP in the cytosol. GDPmannose:dolichyl-phosphate O-beta-D-mannosyltransferase (EC 2.4.1.83), encoded by mba:Mbar_A1132 or mag:amb1082 or fac:FACI_IFERC01G0307.
Subsystem: N-Glycan biosynthesis

- DMAPP + tRNA <=> tRNA containing 6-isopentenyladenosine + PPi in the cytosol. delta2-isopentenyl-diphosphate:tRNA isopentenyltransferase (EC 2.5.1.75), encoded by sox:TM7x_00535.
Subsystem: Zeatin biosynthesis

- Pyruvate + NAD + CoA <=> NADH + CO2 + Acetyl-CoA in the cytosol. Pyruvate Dehydrogenase (EC 1.2.1.-, 1.2.1.M10, 1.2.4.1), encoded by toc:Toce_1429.
Subsystem: pyruvate fermentation to acetate and lactate I

- NAD + CoA + 2-Oxoglutarate <=> Succinyl-CoA + NADH + CO2 in the cytosol. 2-Oxoglutarate dehydrogenase complex (EC 1.2.1.M9, 1.2.4.2, 1.8.1.4), encoded by toc:Toce_1429.
Subsystem: superpathway of cytosolic glycolysis (plants), pyruvate dehydrogenase and TCA cycle

- L-Malate + NAD <=> NADH + CO2 + Pyruvate in the cytosol. 'malic' enzyme (EC 1.1.1.38, 1.1.1.39), encoded by sox:TM7x_02325.
- NTP + Pyruvate <=> NDP + Phosphoenolpyruvate + H+ in the cytosol. NTP:pyruvate O2-phosphotransferase (EC 2.7.1.40), encoded by sox:TM7x_02900.
Subsystem: Pyruvate metabolism

- Molybdate + 5'-O-{[({[(5aR,8R,9aR)-2-amino-4-oxo-6-sulfanyl-7-sulfido-3,5,5a,8,9a,10-hexahydro-4H-pyrano[3,2-g]pteridin-8-yl]methoxy}phosphinato)oxy]phosphinato}adenosine + H+ <=> Mo-molybdopterin + H2O + AMP in the cytosol. Adenylyl-Molybdopterin:Molybdate Molybdate Transferase (Amp-Forming) (EC 2.10.1.1), encoded by aai:AARI_04680 or iva:Isova_2221.
Subsystem: molybdenum cofactor biosynthesis

- H2O + (R)-Prunasin <=> Mandelonitrile + ALPHA-D-GLUCOSE in the cytosol. (R)-Prunasin beta-D-glucohydrolase (EC 3.2.1.118), encoded by salh:HMF8227_00894.
- (R)-Prunasin + ALPHA-D-GLUCOSE <=> (R)-Amygdalin + H2O in the cytosol. amygdalin beta-glucosidase (EC 3.2.1.117), encoded by salh:HMF8227_00894.
Subsystem: Cyanoamino acid metabolism

- beta-D-Glucosyl-2-coumarinate + H2O <=> 2-Coumarinate + beta-D-Glucose in the cytosol. Beta-D-Glucosyl-2-Coumarinate Glucohydrolase (EC 3.2.1.21), encoded by salh:HMF8227_00894.
Subsystem: Phenylpropanoid biosynthesis

- Deamido-NAD + H2O <=> Nicotinate ribonucleotide + AMP + 2 H+ in the cytosol. Deamino-NAD+ nucleotidohydrolase (EC 3.6.1.22, 3.6.1.9), encoded by sthr:BXT84_04510.
- H2O + NAD => AMP + 2 H+ + Nicotinamide ribonucleotide in the cytosol. NAD diphosphatase (EC 3.6.1.22, 3.6.1.9), encoded by sthr:BXT84_04510.
Subsystem: Nicotinate and nicotinamide metabolism

- TPP + H2O <=> Phosphate + H+ + Thiamine phosphate in the cytosol. Thiamin Diphosphate Phosphohydrolase (EC 3.6.1.15), encoded by psuu:Psuf_007680.
- Thiamine phosphate + H2O => Thiamin + Phosphate + H+ in the cytosol. Rxnqt-4191.D (EC 3.1.3.-, 3.1.3.100, 3.1.3.2), encoded by llm:llmg_1854 or psuu:Psuf_007680.
Subsystem: Thiamine metabolism

- 2-Hydroxybutyrate + NAD <=> 2-Oxobutyrate + NADH + H+ in the cytosol. 2-Hydroxybutyrate:NAD+ oxidoreductase (EC 1.1.1.27), encoded by sox:TM7x_01995.
- Pyruvate + Malonyl-CoA <=> Acetyl-CoA + Oxaloacetate in the cytosol. Malonyl-Coa:Pyruvate Carboxytransferase (EC 2.1.3.1), no gene assigned.
Subsystem: Propanoate metabolism

- (R)-3-Hydroxybutanoate + NAD <=> Acetoacetate + NADH + H+ in the cytosol. 3-Hydroxybutanoate:Nad+ Oxidoreductase, Glyoxysome (EC 1.1.1.30), encoded by put:PT7_3491.
Subsystem: Synthesis and degradation of ketone bodies

- Pantoate + NADP <=> 2-Dehydropantoate + NADPH + H+ in the cytosol. (R)-Pantoate:NADP+ 2-oxidoreductase (EC 1.1.1.169), encoded by fsi:Flexsi_1853.
Subsystem: Pantothenate and CoA biosynthesis

- 8 Malonyl-CoA + 11 NADPH + S-Adenosyl-L-methionine + Acetyl-CoA + 18 H+ => Dihydromonacolin L + 6 H2O + 11 NADP + 9 CoA + 8 CO2 + S-Adenosyl-homocysteine in the cytosol. Acyl-Coa:Malonyl-Coa C-Acyltransferase (Decarboxylating, Oxoacyl- And Enoyl-Reducing, Thioester-Hydrolysing) (EC 2.3.1.161), no gene assigned.
Subsystem: lovastatin biosynthesis

- AcDMPT-L-Alanyl-PhsB + ATP + L-Alanine <=> PPi + AMP + H+ in the cytosol. rxn42801_c, no gene assigned.
Subsystem: phosphinothricin tripeptide biosynthesis

- 4 Pyruvate + 3 Cadaverine <=> Aphylline + 3 H2O + 4 L-Alanine + H+ in the cytosol. RXN-8688, no gene assigned.
- Aphylline <=> Lupanine in the cytosol. RXN-8692, no gene assigned.
Subsystem: lupanine biosynthesis

- H2O + NAD + L-Alanine <=> NADH + NH3 + Pyruvate + H+ in the cytosol. L-Alanine:Nad+ Oxidoreductase (Deaminating) (EC 1.4.1.1), no gene assigned.
Subsystem: L-alanine degradation IV

- 2-Methylbutyryl-CoA + 5 Methylmalonyl-CoA + 9 NADPH + 21 H+ + 7 Malonyl-CoA <=> 6,8a-Seco-6,8a-deoxy-5-oxoavermectin ''2a'' aglycone + 5 H2O + 9 NADP + 13 CoA + 12 CO2 in the cytosol. R06480, no gene assigned.
Subsystem: Biosynthesis of 12-, 14- and 16-membered macrolides

- ATP + L-Leucine + AcDMPT-L-Alanyl-PhsB <=> PPi + AMP + H+ in the cytosol. rxn44117_c, no gene assigned.
Subsystem: phosalacine biosynthesis

- H2O + H+ + p-Aminophenol <=> NH3 + Quinol in the cytosol. benzene-1,4-diol synthase (EC 3.5.4.-), no gene assigned.
Subsystem: 4-aminophenol degradation

- Urate + NADH + O2 + H+ <=> H2O + NAD in the cytosol. rxn42197_c (EC 1.14.13.113), no gene assigned.
Subsystem: urate conversion to allantoin II

- Pyruvate + L-Valine <=> 3-Methyl-2-oxobutanoate + L-Alanine in the cytosol. L-Valine:pyruvate aminotransferase (EC 2.6.1.66), no gene assigned.
- L-Isoleucine + H2O + NAD <=> 3MOP + NADH + NH3 + H+ in the cytosol. L-Isoleucine:NAD+ oxidoreductase(deaminating) (EC 1.4.1.9), no gene assigned.
Subsystem: Valine, leucine and isoleucine biosynthesis

- L-Inositol + CDP-diacylglycerol <=> 1-Phosphatidyl-myo-inositol + CMP + H+ in the cytosol. CDPdiacylglycerol:myo-inositol 3-phosphatidyltransferase (EC 2.7.8.11), no gene assigned.
- 1-Phosphatidyl-myo-inositol + H2O <=> Inositol 1-phosphate + H+ + 1,2-Diacyl-sn-glycerol in the cytosol. 1-Phosphatidyl-D-myo-inositol inositolphosphohydrolase (EC 3.1.4.3, 4.6.1.13), no gene assigned.
Subsystem: Inositol phosphate metabolism

- L-Lysine + H+ => CO2 + Cadaverine in the cytosol. Lysine Decarboxylase (EC 4.1.1.18), no gene assigned.
Subsystem: Lysine degradation

- 2 Fe2+ [extracellular] <=> 2 Fe2+ [cytosol]. RXN-9458.ce, no gene assigned.
Subsystem: iron reduction and absorption

- Phosphate + H+ => L-Aspartate + Carbamoylphosphate in the cytosol. rxn46468_c (EC 2.1.3.2), no gene assigned.
Subsystem: superpathway of histidine, purine, and pyrimidine biosynthesis

- H2O + CO2 => Formate + ATP + H+ in the cytosol. rxn48541_c, no gene assigned.
Subsystem: superpathway of purine nucleotides de novo biosynthesis II

- L-Alanine => Pyruvate + L-Tyrosine in the cytosol. rxn45449_c, no gene assigned.
Subsystem: L-tyrosine degradation III

- L-Alanine => Pyruvate + L-Phenylalanine in the cytosol. rxn48224_c, no gene assigned.
Subsystem: L-phenylalanine degradation III

- ADP + H+ => ATP + PAN in the cytosol. type III pantothenate kinase (EC 2.7.1.33), no gene assigned.
Subsystem: superpathway of coenzyme A biosynthesis III (mammals)

- Glycerol-3-phosphate + strcoa <=> CoA + 1-octadecanoyl-sn-glycerol 3-phosphate in the cytosol. Acyl-Coa:Sn-Glycerol-3-Phosphate 1-O-Acyltransferase (EC 2.3.1.15), no gene assigned.
Subsystem: superpathway of phospholipid biosynthesis I (bacteria)

- 6 Reduced-flavodoxins + H2O + ATP + 7 H+ + N2 <=> 6 Oxidized-flavodoxins + ADP + Phosphate + 2 NH3 in the cytosol. Reduced Flavodoxin:Dinitrogen Oxidoreductase (Atp-Hydrolysing) (EC 1.19.6.1), no gene assigned.
Subsystem: nitrogen fixation II (flavodoxin)

- 16 Oxidized-ferredoxins + (2S)-2,3-bis{[(3R,7R,11R)-3,7,11,15-tetramethylhexadecyl]oxy}propyl phosphate <=> 2,3-Bis-O-(geranylgeranyl)glycerol 1-phosphate + 16 Reduced-ferredoxins + 16 H+ in the cytosol. rxn45744_c, no gene assigned.
- 8 NAD(P)+ + (2S)-2,3-bis{[(3R,7R,11R)-3,7,11,15-tetramethylhexadecyl]oxy}propyl phosphate <=> 8 H+ + 2,3-Bis-O-(geranylgeranyl)glycerol 1-phosphate + 8 NADH-P-OR-NOP in the cytosol. rxn46348_c (EC 1.3.1.101), no gene assigned.
Subsystem: archaetidylserine and archaetidylethanolamine biosynthesis

- Dichloroacetate => Oxalate in the cytosol. RXN-9152, no gene assigned.
Subsystem: trichloroethene degradation

- NAD + 2 H2 + 2 Oxidized-ferredoxins <=> NADH + 3 H+ + 2 Reduced-ferredoxins in the cytosol. bifurcating [FeFe] hydrogenase (EC 1.12.1.4), no gene assigned.
Subsystem: hydrogen production I

- 2 NO <=> O2 + N2 in the cytosol. R09996, no gene assigned.
Subsystem: nitrite-dependent anaerobic methane oxidation